Clusters of the STRING functional association network
Organism: Helicobacter pylori 26695

Pyridine nucleotide biosynthetic process, and NAD+ binding: nadE, HP_0952, cobB, nadD, nadK
Mixed, incl. YgjP-like, metallopeptidase domain, and Double-strand break repair: HP_0806, HP_1390, HP_1391, recN, HP_1395
Mixed, incl. Restriction/modification DNA-methyltransferase, and C-5 methylation of cytosine: HP_0050, HP_0051, HP_0052, HP_0053, HP_0054, HP_0057, HP_0091, HP_0092, corA, HP_1349, HP_1350, HP_1351, HP_1352
C-5 methylation of cytosine, and Restriction/modification DNA-methyltransferase: HP_0050, HP_0051, HP_0052, HP_0053, HP_0054
Mixed, incl. Nickel cation transport, and PDZ domain: corA, HP_1349, HP_1350, HP_1351, HP_1352
Mostly uncharacterized, incl. AAA domain, and S4 RNA-binding domain: HP_0428, HP_0429, HP_0430, HP_0431, HP_0432, HP_0433, HP_0434, HP_0435, HP_0436, HP_0447, HP_0565, HP_0567, HP_0781, HP_0918, HP_0920, HP_0922, HP_0923, HP_0995, nixA, HP_1078, HP_1079, HP_1080, HP_1081, HP_1082, HP_1083, HP_1085, HP_1086, HP_1087, HP_1089, ftsK, HP_1091, HP_1392, HP_1423, HP_1516, HP_1517, HP_1518, HP_1519, HP_1520
Mostly uncharacterized, incl. AAA domain, and S4 RNA-binding domain: HP_0428, HP_0429, HP_0430, HP_0431, HP_0432, HP_0433, HP_0434, HP_0435, HP_0436, HP_0447, HP_0781, nixA, HP_1078, HP_1079, HP_1080, HP_1081, HP_1082, HP_1083, HP_1085, HP_1086, HP_1087, HP_1089, ftsK, HP_1091, HP_1392, HP_1423, HP_1516, HP_1517, HP_1518, HP_1519, HP_1520
Mixed, incl. AAA domain, and TaqI-like C-terminal specificity domain: HP_0428, HP_0429, HP_0430, HP_0431, HP_0432, HP_0433, HP_0434, HP_0435, HP_0436, HP_0447, HP_0781, HP_1079, HP_1392, HP_1423, HP_1517
Mixed, incl. Protein kinase activity, and Phosphatase activity: HP_0430, HP_0431, HP_0432, HP_0433, HP_0434
AAA domain, and TaqI-like C-terminal specificity domain: HP_0435, HP_0447, HP_0781, HP_1079, HP_1517
Mixed, incl. Restriction endonuclease type II-like, and FtsK/SpoIIIE family: nixA, HP_1078, HP_1080, HP_1081, HP_1082, HP_1083, HP_1085, HP_1086, HP_1087, HP_1089, ftsK, HP_1091
Mixed, incl. FtsK/SpoIIIE family, and PD-(D/E)XK nuclease superfamily: HP_1085, HP_1086, HP_1087, HP_1089, ftsK
Mixed, incl. Bacterial nucleoid, and Nickel cation transport: nixA, HP_1078, HP_1080, HP_1081, HP_1082, HP_1083
Mixed, incl. Parallel beta-helix repeats, and Pfam phage integrase family: HP_0565, HP_0567, HP_0918, HP_0920, HP_0922, HP_0923, HP_0995
Mixed, incl. Fructose and mannose metabolism, and Tetratricopeptide-like helical domain superfamily: HP_0167, HP_0168, HP_0169, cheZ, HP_0174
Mixed, incl. ABC transporters, and Alanine metabolic process: HP_0250, HP_0251, HP_0298, HP_0299, HP_0300, HP_0301, HP_0302, HP_0304, HP_0305, HP_0307, HP_0308, HP_0309, pgdA, HP_0311, HP_0312, HP_0600, HP_0611, HP_0612, HP_0613, HP_0614, HP_0937, HP_0938, HP_0939, HP_0940, alr, HP_0942, dadA, HP_0944, HP_1169, HP_1170, HP_1171, HP_1172, HP_1173, HP_1206, HP_1220, HP_1398, HP_1462, HP_1463, HP_1464, HP_1465, HP_1466, HP_1467
Mixed, incl. Amide transport, and Lipid transporter activity: HP_0250, HP_0251, HP_0298, HP_0299, HP_0300, HP_0301, HP_0302, HP_0304, HP_0305, HP_0307, HP_0308, HP_0309, pgdA, HP_0311, HP_0312, HP_0600, HP_1206, HP_1220, HP_1462, HP_1463, HP_1464, HP_1465, HP_1466, HP_1467
Mixed, incl. Amide transport, and ATPase-coupled lipid transmembrane transporter activity: HP_0250, HP_0251, HP_0298, HP_0299, HP_0300, HP_0301, HP_0302, HP_0304, HP_0305, HP_0307, HP_0308, HP_0309, pgdA, HP_0311, HP_0312, HP_0600, HP_1206, HP_1220
Amide transport, and ATPase-coupled lipid transmembrane transporter activity: HP_0250, HP_0251, HP_0298, HP_0299, HP_0300, HP_0301, HP_0302, HP_0600, HP_1206, HP_1220
Amide transport: HP_0298, HP_0299, HP_0300, HP_0301, HP_0302
Mixed, incl. Lipid/polyisoprenoid-binding, YceI-like, and CobW/HypB/UreG, nucleotide-binding domain: HP_0304, HP_0305, HP_0307, HP_0308, HP_0309, pgdA, HP_0311, HP_0312
Mixed, incl. Lipid transporter activity, and ABC transporter-like, conserved site: HP_1463, HP_1464, HP_1465, HP_1466, HP_1467
ATP biosynthetic process: atpB, atpC, atpD, atpG, atpA, HP_1135, atpF, HP_1137, atpE
Mixed, incl. Amino acid transport, and Bacterial periplasmic substrate-binding proteins: HP_0937, HP_0938, HP_0939, HP_0940, alr, HP_0942, dadA, HP_0944, HP_1169, HP_1170, HP_1171, HP_1172, HP_1173, HP_1398
Amino acid ABC transporter, permease protein, 3-TM domain, and Bacterial periplasmic substrate-binding proteins: HP_0939, HP_0940, HP_1169, HP_1170, HP_1171, HP_1172
Alanine metabolic process, and Neutral amino acid transport: alr, HP_0942, dadA, HP_0944, HP_1398
Mixed, incl. Nickel cation binding, and Protein maturation: HP_0047, HP_0048, ureH, ureG, ureF, ureE, ureI, ureB, ureA, lspA, HP_0412, HP_0630, HP_0631, HP_0632, HP_0633, HP_0634, HP_0635, HP_0706, rsmH, HP_0708, HP_0709, HP_0710, HP_0711, HP_0712, patA, HP_0856, HP_0898, HP_0899, hypB, HP_0901, HP_0902
Nickel cation binding, and Protein maturation: HP_0047, HP_0048, ureH, ureG, ureF, ureE, ureI, ureB, ureA, lspA, HP_0630, HP_0631, HP_0632, HP_0633, HP_0634, HP_0635, HP_0898, HP_0899, hypB
Protein maturation, and Ferredoxin hydrogenase activity: HP_0047, HP_0048, HP_0630, HP_0631, HP_0632, HP_0633, HP_0634, HP_0635, HP_0898, HP_0899, hypB
Ferredoxin hydrogenase activity, and Enzyme regulator activity: HP_0631, HP_0632, HP_0633, HP_0634, HP_0635
Protein maturation: HP_0047, HP_0048, HP_0898, HP_0899, hypB
Nickel insertion, and Urease activity: ureH, ureG, ureF, ureE, ureB, ureA
Mixed, incl. HD domain, and Fido-like domain superfamily: HP_0706, rsmH, HP_0708, HP_0709, HP_0711, HP_0712, patA, HP_0856
Mixed, incl. D12 class N6 adenine-specific DNA methyltransferase, and KR domain: HP_0155, HP_0156, HP_0158, HP_0357, HP_0358, HP_0477, HP_0478, HP_0479, bipA, HP_0481, HP_0482, HP_1208, HP_1209, HP_1211, HP_1588
Mixed, incl. TaqI-like C-terminal specificity domain, and D12 class N6 adenine-specific DNA methyltransferase: HP_0477, HP_0478, HP_0479, bipA, HP_0481
Mixed, incl. HNH nucleases, and D12 class N6 adenine-specific DNA methyltransferase: HP_0155, HP_0156, HP_0158, HP_1208, HP_1209, HP_1211
Mixed, incl. Synthesis and degradation of ketone bodies, and Oxoprolinase family: HP_0686, feoB, HP_0688, HP_0690, scoA, scoB, HP_0693, HP_0694, HP_0695, HP_0696, HP_0697, HP_0698, HP_0699, HP_0702, HP_1578, HP_1579, HP_1580, HP_1581, pdxJ, pdxA, HP_1586
Mixed, incl. Synthesis and degradation of ketone bodies, and Oxoprolinase family: HP_0686, feoB, HP_0688, HP_0690, scoA, scoB, HP_0693, HP_0695, HP_0696, HP_0697, HP_0698, HP_0699, HP_0702
Mixed, incl. Synthesis and degradation of ketone bodies, and Ferrous iron transport protein B: HP_0686, feoB, HP_0688, HP_0690, scoA, scoB, HP_0693
Mixed, incl. Oxoprolinase family, and Degradation of aromatic compounds: HP_0695, HP_0696, HP_0697, HP_0698, HP_0699, HP_0702
